MapMan bin: RNA processing > mRNA silencing > miRNA pathway > DCL1-HYL1 miRNA biogenesis complex > component HYL1
Species: Oryza brachyantha
Database: MapMan bin assignment (PLAZA 5.0)
Identifier: 16.9.2.1.2
Parent bin: RNA processing > mRNA silencing > miRNA pathway > DCL1-HYL1 miRNA biogenesis complex

Genes assigned to this bin (2):
- OB0236G10020
- OB0047G10010
